Photosynthesis > photophosphorylation > ATP synthase complex > membrane CF0 subcomplex
Lonicera japonica, MapMan bin assignment (PLAZA 5.0)

Identifier: 1.1.9.1
Parent bin: Photosynthesis > photophosphorylation > ATP synthase complex
Child terms with annotated genes: Photosynthesis > photophosphorylation > ATP synthase complex > membrane CF0 subcomplex > subunit a (3); Photosynthesis > photophosphorylation > ATP synthase complex > membrane CF0 subcomplex > subunit b (2); Photosynthesis > photophosphorylation > ATP synthase complex > membrane CF0 subcomplex > subunit b_ (1)

Photosynthesis > photophosphorylation > ATP synthase complex > membrane CF0 subcomplex > subunit a (3):
Lj2C1237G0, Lj2C1238G11, Lj2C1239T72

Photosynthesis > photophosphorylation > ATP synthase complex > membrane CF0 subcomplex > subunit b (2):
- Lj2C1238T11
- Lj2C1239T52

Photosynthesis > photophosphorylation > ATP synthase complex > membrane CF0 subcomplex > subunit b_ (1):
- Lj7A724T61
